Organism: Pustulibacterium marinum. Proteins placed by automatic annotation (unreviewed entries).

Sub-pathway: 7,8-dihydroneopterin triphosphate from GTP
Step 1 of 1: GTP cyclohydrolase I (EC 3.5.4.16). Genes: folE (SAMN05216480_102122, A0A1I7FQG5)
  GTP + H2O = 7,8-dihydroneopterin 3'-triphosphate + formate + H(+) [RHEA:17473]

Pathway: 7,8-dihydroneopterin triphosphate biosynthesis (cofactor biosynthesis) in Pustulibacterium marinum.
